Selenocysteinyl-tRNA(Sec) biosynthesis in Mesembrinibis cayennensis

Class: Aminoacyl-tRNA biosynthesis. Proteins placed by automatic annotation (unreviewed entries).

Sub-pathway: selenocysteinyl-tRNA(Sec) from L-seryl-tRNA(Sec) (archaeal/eukaryal route)
Step 2 of 2: O-phospho-L-seryl-tRNA(Sec):L-selenocysteinyl-tRNA synthase (EC 2.9.1.2). Genes: Sepsecs (MESCAY_R12878, A0A7L0P710)
  O-phospho-L-seryl-tRNA(Sec) + selenophosphate + H2O = L-selenocysteinyl-tRNA(Sec) + 2 phosphate [RHEA:25041]
